Polyketide sugar unit biosynthesis - Brevundimonas sp. AJA228-03
KEGG pathway brea00523
Organism: Brevundimonas sp. AJA228-03 (Prokaryotes > Bacteria > Alphaproteobacteria > Brevundimonas)
The steps and any description are KEGG's general ones. This genome's genes are matched to them by orthology.
Class: Metabolism > Metabolism of terpenoids and polyketides

dTDP-L-Rha biosynthesis, Glc-1P => dTDP-L-Rha (module M00793, complete in this genome)
Step 1: D-Glucose 1-phosphate => dTDP-glucose. dTTP + D-Glucose 1-phosphate <=> Diphosphate + dTDP-glucose (R02328, EC 2.7.7.24). Catalysed by glucose-1-phosphate thymidylyltransferase: rfbA (HZ989_03925).
Step 2: dTDP-glucose => dTDP-4-oxo-6-deoxy-D-glucose. dTDP-glucose <=> dTDP-4-oxo-6-deoxy-D-glucose + H2O (R06513, EC 4.2.1.46). Catalysed by dTDP-glucose 4,6-dehydratase: rfbB (HZ989_03935).
Step 3: dTDP-4-oxo-6-deoxy-D-glucose <=> dTDP-4-dehydro-beta-L-rhamnose (R06514, EC 5.1.3.13). Catalysed by dTDP-4-dehydrorhamnose 3,5-epimerase: rfbC (HZ989_03920).
Step 4: dTDP-4-dehydro-beta-L-rhamnose => dTDP-L-rhamnose. dTDP-L-rhamnose + NADP+ <=> dTDP-4-dehydro-beta-L-rhamnose + NADPH + H+ (R02777, EC 1.1.1.133). Catalysed by dTDP-4-dehydrorhamnose reductase: rfbD (HZ989_03930).

Modules complete in this genome
- dTDP-L-Rha biosynthesis, Glc-1P => dTDP-L-Rha (M00793)
